L-tryptophan biosynthesis in Methylorubrum rhodinum

Class: Amino-acid biosynthesis. Proteins placed by automatic annotation (unreviewed entries).

Sub-pathway: L-tryptophan from chorismate
Step 1 of 5: anthranilate synthase (EC 4.1.3.27). Genes: trpE (HNR00_003910, A0A840ZQM5)
  chorismate + L-glutamine = anthranilate + pyruvate + L-glutamate + H(+) [RHEA:21732]
Step 2 of 5: anthranilate phosphoribosyltransferase (EC 2.4.2.18). Genes: trpD (HNR00_003912, A0A840ZR43)
  N-(5-phospho-beta-D-ribosyl)anthranilate + diphosphate = 5-phospho-alpha-D-ribose 1-diphosphate + anthranilate [RHEA:11768]
Step 3 of 5: phosphoribosylanthranilate isomerase (EC 5.3.1.24). Genes: trpF (HNR00_004628, A0A840ZSS9)
  N-(5-phospho-beta-D-ribosyl)anthranilate = 1-(2-carboxyphenylamino)-1-deoxy-D-ribulose 5-phosphate [RHEA:21540]
Step 4 of 5: indole-3-glycerol-phosphate synthase (EC 4.1.1.48). Genes: trpC (HNR00_003913, A0A840ZPV0)
  1-(2-carboxyphenylamino)-1-deoxy-D-ribulose 5-phosphate + H(+) = (1S,2R)-1-C-(indol-3-yl)glycerol 3-phosphate + CO2 + H2O [RHEA:23476]
Step 5 of 5: tryptophan synthase (EC 4.2.1.20). Genes: trpA (HNR00_002274, A0A840ZKQ5), trpB (HNR00_004627, A0A840ZRC3)
  (1S,2R)-1-C-(indol-3-yl)glycerol 3-phosphate + L-serine = D-glyceraldehyde 3-phosphate + L-tryptophan + H2O [RHEA:10532]
